L-methionine biosynthesis via salvage pathway in Luteimonas marina

Class: Amino-acid biosynthesis. Proteins placed by automatic annotation (unreviewed entries).

Sub-pathway: L-methionine from S-methyl-5-thio-alpha-D-ribose 1-phosphate
Step 1 of 6: S-methyl-5-thioribose-1-phosphate isomerase (EC 5.3.1.23). Genes: mtnA (FQY83_04025, A0A5C5UE94)
  5-(methylsulfanyl)-alpha-D-ribose 1-phosphate = 5-(methylsulfanyl)-D-ribulose 1-phosphate [RHEA:19989]
  5-deoxy-alpha-D-ribose 1-phosphate = 5-deoxy-D-ribulose 1-phosphate [RHEA:61296]
Step 2 of 6: methylthioribulose 1-phosphate dehydratase (EC 4.2.1.109). Genes: mtnB (FQY83_01945, A0A5C5UC83)
  5-(methylsulfanyl)-D-ribulose 1-phosphate = 5-methylsulfanyl-2,3-dioxopentyl phosphate + H2O [RHEA:15549]
Step 3 of 6: acireductone synthase (EC 3.1.3.77). Genes: mtnC (FQY83_01935, A0A5C5UCX0)
  5-methylsulfanyl-2,3-dioxopentyl phosphate + H2O = 1,2-dihydroxy-5-(methylsulfanyl)pent-1-en-3-one + phosphate [RHEA:21700]
Step 5 of 6: acireductone dioxygenase (Fe(2+)-requiring) (EC 1.13.11.54); acireductone dioxygenase (Ni(2+)-requiring) (EC 1.13.11.53). Genes: mtnD (FQY83_01940, A0A5C5UBS7)
  1,2-dihydroxy-5-(methylsulfanyl)pent-1-en-3-one + O2 = 4-methylsulfanyl-2-oxobutanoate + formate + 2 H(+) [RHEA:24504]
  1,2-dihydroxy-5-(methylsulfanyl)pent-1-en-3-one + O2 = 3-(methylsulfanyl)propanoate + CO + formate + 2 H(+) [RHEA:14161]
